Molybdopterin biosynthesis in Bacillus zhangzhouensis

Class: Cofactor biosynthesis. Proteins placed by automatic annotation (unreviewed entries).

Member: molybdopterin molybdotransferase (EC 2.10.1.1). Genes: BA70_09925 (A0A081L7L3)
  adenylyl-molybdopterin + molybdate = Mo-molybdopterin + AMP + H(+) [RHEA:35047]
Member: GTP 3',8-cyclase (EC 4.1.99.22). Genes: moaA (BA70_10735, A0A081LEC3)
  GTP + AH2 + S-adenosyl-L-methionine = (8S)-3',8-cyclo-7,8-dihydroguanosine 5'-triphosphate + 5'-deoxyadenosine + L-methionine + A + H(+) [RHEA:49576]
Member: cyclic pyranopterin monophosphate synthase (EC 4.6.1.17). Genes: moaC (BA70_17495, A0A081LCN0)
  (8S)-3',8-cyclo-7,8-dihydroguanosine 5'-triphosphate = cyclic pyranopterin phosphate + diphosphate [RHEA:49580]
Other members. Genes: BA70_19075 (A0A081LBQ8)
